Organism: Botrytis cinerea B05.10. Proteins placed by automatic annotation (unreviewed entries).

Sub-pathway: myo-inositol from D-glucose 6-phosphate
Step 1 of 2: inositol-3-phosphate synthase (EC 5.5.1.4). Genes: Bcino1 (BCIN_14g00540, A0A384K1Y5)
  D-glucose 6-phosphate = 1D-myo-inositol 3-phosphate [RHEA:10716]
Step 2 of 2: inositol-phosphate phosphatase (EC 3.1.3.25). Genes: BCIN_06g00800 (A0A384JJ51), BCIN_06g04900 (A0A384JL01)
  a myo-inositol phosphate + H2O = myo-inositol + phosphate [RHEA:24056]

Pathway: myo-inositol biosynthesis (polyol metabolism) in Botrytis cinerea B05.10.
